S-methyl-L-methionine cycle

Organism: Zea mays
Source: CornCyc table of 20230103 (computationally predicted pathway/genome database)

Identifier: PWY-5441
Synonyms: SMM cycle
Pathway class: L-methionine Salvage
Evidence in the reference record: experimental
References: PMID 12692340, 10747987

Summary (from the reference record of this pathway):
S-methylmethionine (SMM) is synthesized from methionine by methionine S-methyltransferase (MMT), a unique enzyme to plants. SMM has been hypothesized to be an essential methyl donor or transport form of sulfur. These remain to be tested. The SMM cycle has been hypothesized to rectify overshoots in the conversion of free methionine required for protein biosynthesis to adenosylmethionine in the SAM cycle (S-adenosyl-L-methionine cycle II) by providing a way to convert the methionine moiety locked up in adenosylmethionine back to free methionine. Alternatively, the SMM cycle has been hypothesized to regulate the cellular adenosylmethionine level hence the methylation ratio. Characterization of an Arabidopsis MMT knock-out mutant, which has a significant higher level of adenosylmethionine content and unaltered free methionine pool, indicates the SMM cycle contributes to regulation of cellular methylation ratio rather than preventing depletion of free methionine. SMM cycle operates through out the plant, and consumes one-half of the adenosylmethionine produced in the Arabidopsis leaves.

Steps:
1. S-adenosyl-L-methionine + L-methionine => S-adenosyl-L-homocysteine + S-methyl-L-methionine (EC 2.1.1.12; METHIONINE-S-METHYLTRANSFERASE-RXN)
   enzyme: methionine S-methyltransferase, encoded by Zm00001eb356170
   follows step 2
2. L-homocysteine + S-methyl-L-methionine => 2 L-methionine + H+ (EC 2.1.1.10; MMUM-RXN)
   enzyme: homocysteine S-methyltransferase, encoded by Zm00001eb031360, Zm00001eb135800, Zm00001eb151780, Zm00001eb399940

Genes (5): MMT1, Zm00001eb031360, HMT-3, Zm00001eb151780, Zm00001eb399940
